3,4-dihydroxybenzoate biosynthesis in Arthrobacter woluwensis

Class: Aromatic compound metabolism. Proteins placed by automatic annotation (unreviewed entries).

Sub-pathway: 3,4-dihydroxybenzoate from 3-dehydroquinate
Step 2 of 2: 3-dehydroshikimate dehydratase (EC 4.2.1.118). Genes: SAMN04489745_0835 (A0A1H4KYS7)
  3-dehydroshikimate = 3,4-dihydroxybenzoate + H2O [RHEA:24848]
